Purine nucleoside salvage in Galemys pyrenaicus

Class: Purine metabolism. Proteins placed by automatic annotation (unreviewed entries).

Member: purine-nucleoside phosphorylase (EC 2.4.2.1). Genes: J0S82_020209 (A0A8J5ZY34)
  inosine + phosphate = alpha-D-ribose 1-phosphate + hypoxanthine [RHEA:27646]
  guanosine + phosphate = alpha-D-ribose 1-phosphate + guanine [RHEA:13233]
  2'-deoxyguanosine + phosphate = 2-deoxy-alpha-D-ribose 1-phosphate + guanine [RHEA:27738]
  2'-deoxyinosine + phosphate = 2-deoxy-alpha-D-ribose 1-phosphate + hypoxanthine [RHEA:27750]
